# Protein translocation > nucleus > nucleocytoplasmic transport > cargo receptor activities > transport karyopherin (XPO5)

Organism: Allium sativum
Source: MapMan bin assignment (PLAZA 5.0)

Genes assigned to this bin (1):
- Asa1G00108

Identifier: 23.5.1.2.13
Parent bin: Protein translocation > nucleus > nucleocytoplasmic transport > cargo receptor activities
